A KEGG organism pathway
Organism: Mixta intestinalis (Prokaryotes > Bacteria > Enterobacteria > Mixta)
Derived from the reference map by orthology, which does not show that the pathway is active here.

Genes:
rpoB (C7M51_03134): DNA-directed RNA polymerase subunit beta [K03043; EC 2.7.7.6]
rpoC (C7M51_03133): DNA-directed RNA polymerase subunit beta' [K03046; EC 2.7.7.6]
rpoA (C7M51_03935): DNA-directed RNA polymerase subunit alpha [K03040; EC 2.7.7.6]
rpoZ (C7M51_03423): DNA-directed RNA polymerase subunit omega [K03060; EC 2.7.7.6]

This pathway is RNA polymerase - Mixta intestinalis.
KEGG pathway mint03020
Class: Genetic Information Processing > Transcription
